Starch and sucrose metabolism in Gardnerella swidsinskii
Subsystem of 2792979.8 (emmamglass/bacterialvaginosis_interactions), a genome-scale metabolic model of Gardnerella swidsinskii. It holds 9 reactions and 16 genes.
The model file names no subsystems; reactions are grouped by the subsystem or pathway that their identifiers have in BiGG, VMH, KEGG or MetaCyc, so a group may be only a fragment of its pathway.
Identifiers like gva:HMPREF0424_0023 are KEGG genes, often of other species, which seem to stand in for this genome's matching genes.

1. 1,4-alpha-D-Glucan:orthophosphate alpha-D-glucosyltransferase, EC 2.4.1.1
   Glucose-1-phosphate + Amylose ⇌ Starch + Phosphate  (cytosol)
   Genes: gva:HMPREF0424_0023 or gva:HMPREF0424_0610 or gva:HMPREF0424_0251 or gva:HMPREF0424_1299 or gvg:HMPREF0421_21227 or thf:MA03_05655 or gva:HMPREF0424_1298 or gvh:HMPREF9231_0306

2. Maltose alpha-D-glucosylmutase, EC 5.4.99.16
   Maltose ⇌ TRHL  (cytosol)
   Genes: gva:HMPREF0424_1294

3. D-Glucoside glucohydrolase, EC 3.2.1.21
   D-Glucoside + H2O ⇌ D-Glucose + ROH  (cytosol)
   Genes: noa:BKM31_32915 or now:GBF35_11770

4. Cellobiose Glucohydrolase, EC 3.2.1.21
   CELB + H2O ⇌ 2 beta-D-Glucose  (cytosol)
   Genes: noa:BKM31_32915 or now:GBF35_11770

5. Isomaltose 6-alpha-D-glucanohydrolase, EC 3.2.1.10
   Brachiose + H2O ⇌ beta-D-Glucose + ALPHA-D-GLUCOSE  (cytosol)
   Genes: gva:HMPREF0424_1332

6. maltose glucohydrolase, EC 3.2.1.20
   H2O + Maltose ⇌ 2 ALPHA-D-GLUCOSE  (cytosol)
   Genes: gwc:GWCH70_0704

7. R06088, EC 3.2.1.20, 3.2.1.26, 3.2.1.48
   H2O + Sucrose ⇌ FRUCTOSE + ALPHA-D-GLUCOSE  (cytosol)
   Genes: gwc:GWCH70_0704

8. Hexokinase, EC 2.7.1.1, 2.7.1.4
   ATP + FRUCTOSE ⇌ ADP + H+ + 6-O-phosphonato-beta-D-fructofuranose  (cytosol)
   Genes: gva:HMPREF0424_0462

9. beta-D-Glucose 1-phosphate 1,6-phosphomutase, EC 5.4.2.6
   beta-D-Glucose 1-phosphate ⇌ beta-D-Glucose 6-phosphate  (cytosol)
   Genes: ten:LPB136_00685 or osp:Odosp_1467